Organism: Magnolia biondii
Source: MapMan bin assignment (PLAZA 5.0)

Genes assigned to this bin (60):
MBI18_g23704_MAGBIO, MBI18_g13939_MAGBIO, MBI18_g38012_MAGBIO, MBI01_g18811_MAGBIO, MBI02_g37936_MAGBIO, MBI18_g40644_MAGBIO, MBI01_g15708_MAGBIO, MBI07_g41039_MAGBIO, MBI18_g06980_MAGBIO, MBI18_g33392_MAGBIO, MBI17_g42147_MAGBIO, MBI15_g31886_MAGBIO, MBI02_g26236_MAGBIO, MBI18_g24584_MAGBIO, MBI18_g20993_MAGBIO, MBI18_g46075_MAGBIO, MBI02_g27639_MAGBIO, MBI02_g34311_MAGBIO, MBI18_g23709_MAGBIO, MBI18_g15611_MAGBIO, MBI02_g19476_MAGBIO, MBI17_g42146_MAGBIO, MBI18_g03362_MAGBIO, MBI18_g33405_MAGBIO, MBI17_g41410_MAGBIO,
MBI18_g33164_MAGBIO, MBI07_g23923_MAGBIO, MBI16_g08574_MAGBIO, MBI01_g07182_MAGBIO, MBI17_g41514_MAGBIO, MBI18_g33398_MAGBIO, MBI18_g33595_MAGBIO, MBI17_g38446_MAGBIO, MBI18_g43494_MAGBIO, MBI02_g26229_MAGBIO, MBI15_g13722_MAGBIO, MBI02_g22344_MAGBIO, MBI02_g26485_MAGBIO, MBI18_g10858_MAGBIO, MBI02_g35312_MAGBIO, MBI12_g42064_MAGBIO, MBI18_g28086_MAGBIO, MBI02_g45293_MAGBIO, MBI17_g17656_MAGBIO, MBI19_g11755_MAGBIO, MBI18_g01522_MAGBIO, MBI07_g23925_MAGBIO, MBI02_g44785_MAGBIO, MBI18_g17796_MAGBIO, MBI18_g36128_MAGBIO,
MBI18_g25925_MAGBIO, MBI01_g07184_MAGBIO, MBI11_g21814_MAGBIO, MBI14_g15646_MAGBIO, MBI18_g20992_MAGBIO, MBI02_g26222_MAGBIO, MBI18_g03938_MAGBIO, MBI18_g20997_MAGBIO, MBI17_g39524_MAGBIO, MBI18_g13211_MAGBIO

MapMan bin: Secondary metabolism > terpenoids > terpene biosynthesis > mono-/sesquiterpene-/diterpene synthase
Identifier: 9.1.4.2
Parent bin: Secondary metabolism > terpenoids > terpene biosynthesis
